Nitrogen metabolism in Halomonas zincidurans B6
Subsystem of EMBL GEMs Halomonas zincidurans B6, a genome-scale metabolic model of Halomonas zincidurans B6. It holds 8 reactions and 6 genes.
The model file names no subsystems; reactions are grouped by the subsystem or pathway that their identifiers have in BiGG, VMH, KEGG or MetaCyc, so a group may be only a fragment of its pathway.

- Dopamine + H2O + O2 → 3,4-Dihydroxyphenylacetaldehyde + Hydrogen peroxide + Ammonium in the periplasm. 4-(2-Aminoethyl)-1,2-benzenediol:oxygen oxidoreductase(deaminating)(flavin-containing) (EC 1.4.99.4), no gene assigned.
- Agmatine + H2O → H+ + Ammonium + N-Carbamoylputrescine in the cytosol. Agmatine deaminase (EC 3.5.3.12), encoded by WP_031383920.1.
- 2 H+ + 2 H2O + N-Carbamoylputrescine → Bicarbonate + Ammonium + Putrescine in the cytosol. N-carbamoylputrescine amidohydrolase, encoded by WP_031383921.1.
- Allantoin + H2O → Allantoate + H+ in the cytosol. Allantoinase (EC 3.5.2.5), encoded by WP_031385073.1.
- NADH + 2 Nitric oxide + 2 O2 → H+ + NAD+ + 2 Nitrate in the cytosol. Nitric oxide dioxygenase (EC 1.14.12.17), encoded by WP_031383385.1.
- 2 H+ + Nitrate + 2 Reduced ferredoxin → H2O + Nitrite + 2 Oxidized ferredoxin in the cytosol. Ferredoxin-nitrate reductase (EC 1.7.7.2), encoded by WP_051907343.1.
- NADPH + 2 Nitric oxide + 2 O2 → H+ + NADP+ + 2 Nitrate in the cytosol. Nitric oxide dioxygenase (EC 1.14.12.17), encoded by WP_031383385.1.
- 2 H+ + H2O + (-)-Ureidoglycolate → CO2 + Glyoxylate + 2 Ammonium in the cytosol. Ureidoglycolate hydrolase (EC 3.5.3.19), encoded by WP_031385075.1.